L-arginine biosynthesis in Aquimarina algiphila

Class: Amino-acid biosynthesis. Proteins placed by automatic annotation (unreviewed entries).

Sub-pathway: N(2)-acetyl-L-ornithine from L-glutamate
Step 2 of 4: acetylglutamate kinase (EC 2.7.2.8). Genes: argB (FOF46_08080, A0A554VMX5)
  N-acetyl-L-glutamate + ATP = N-acetyl-L-glutamyl 5-phosphate + ADP [RHEA:14629]
Step 3 of 4: N-acetyl-gamma-glutamyl-phosphate reductase (EC 1.2.1.38). Genes: argC (FOF46_08050, A0A554VMW2)
  N-acetyl-L-glutamate 5-semialdehyde + phosphate + NADP(+) = N-acetyl-L-glutamyl 5-phosphate + NADPH + H(+) [RHEA:21588]

Sub-pathway: carbamoyl phosphate from bicarbonate
Step 1 of 1: carbamoyl-phosphate synthase (glutamine-hydrolyzing) (EC 6.3.5.5). Genes: carA (FOF46_02515, A0A554VR82)
  hydrogencarbonate + L-glutamine + 2 ATP + H2O = carbamoyl phosphate + L-glutamate + 2 ADP + phosphate + 2 H(+) [RHEA:18633]
  L-glutamine + H2O = L-glutamate + NH4(+) [RHEA:15889]

Sub-pathway: L-arginine from L-ornithine and carbamoyl phosphate
Step 3 of 3: argininosuccinate lyase (EC 4.3.2.1). Genes: argH (FOF46_08090, A0A554VMW8)
  2-(N(omega)-L-arginino)succinate = fumarate + L-arginine [RHEA:24020]

Not placed at a step:
Member: N-succinylornithine carbamoyltransferase (EC 2.1.3.11). Genes: argF' (FOF46_08075, A0A554VMW5)
  N(2)-succinyl-L-ornithine + carbamoyl phosphate = N(2)-succinyl-L-citrulline + phosphate + H(+) [RHEA:25884]
Other members. Genes: FOF46_08045 (A0A554VMX0)
